Organism: Nymphaea colorata

Inferred computationally, by protein orthology, from the curated rice pathway; names of forms and residue numbers follow that pathway's proteins.

Steps:

1. 2-hydroxyformononetin+NADPH->(-)-vestitone+NADP+
2-hydroxyformononetin + NADPH + H+ → (-)-vestitone + NADP+
Takes place in: cytosol
Enzyme or catalyst: Homologues of isoflavone reductase homolog IRL (LOC_OS01G01650.1), 2'-hydroxyisoflavone reductase activity (EC 1.3.1.45)
Where:
  Homologues of isoflavone reductase homolog IRL (LOC_OS01G01650.1) = any of NC2G0042090, NC2G0042070

Genes (2): NC2G0042070, NC2G0042090

These steps make up the pathway: Medicarpin biosynthesis
Plant Reactome R-NCO-1119453; GO: flavonoid phytoalexin biosynthetic process (GO:0009716)

Part of: Secondary metabolism